Organism: Digitaria exilis

Inferred computationally, by protein orthology, from the curated rice pathway; names of forms and residue numbers follow that pathway's proteins.

Steps (the source gives no order; links and order are inferred where one step's product is used by another):

Step 1. glycolate+O2 -> glyoxylate+H2O2
Inputs: glycolate
Outputs: glyoxylate
Compartment: peroxisomal matrix
Enzyme or catalyst: Homologues of Glycolate oxidase, (S)-2-hydroxy-acid oxidase activity (EC 1.1.3.15)
Where:
  Homologues of Glycolate oxidase = any of Dexi2B01G0002960, Dexi2A01G0003190, DexiUA01G0009170
Next: step 4, step 2

Step 2. serine+glyoxylate -> glycine+hydroxypyruvate
Inputs: L-Ser + glyoxylate
Outputs: hydroxypyruvate + Gly
Compartment: peroxisomal matrix
Enzyme or catalyst: Homologues of SGAT, L-serine:glyoxylate transaminase activity (EC 2.6.1.45)
Where:
  L-Ser = L-serine
  hydroxypyruvate = 3-hydroxypyruvic acid
  Gly = glycine
  Homologues of SGAT = any of Dexi6B01G0016270, Dexi6A01G0017570
Next: step 3

Step 3. hydroxypyruvate+NADH -> glycerate+NAD+
Inputs: hydroxypyruvate + NADH
Outputs: glycerate + NAD+
Compartment: peroxisomal matrix
Enzyme or catalyst: Homologues of HPR, hydroxypyruvate reductase (NADH) activity (EC 1.1.1.29)
Where:
  glycerate = D-glyceric acid
  Homologues of HPR = any of Dexi1A01G0000300, Dexi1B01G0000190

Step 4. glyoxylate+glutamate -> glycine+alpha-ketoglutarate
Inputs: L-Glu + glyoxylate
Outputs: Gly + 2OG
Compartment: peroxisomal matrix
Enzyme or catalyst: Homologues of GGAT, glycine:2-oxoglutarate transaminase activity (EC 2.6.1.4)
Where:
  L-Glu = L-glutamic acid
  2OG = 2-oxoglutarate(2-)
  Homologues of GGAT = any of Dexi2A01G0000520, Dexi2B01G0000540

Step 5. glycine+5,10-CH2-THF -> serine+THF
Inputs: Gly + 5,10-methylene-THF
Outputs: L-Ser + THF
Compartment: mitochondrial matrix
Where:
  5,10-methylene-THF = (6R)-5,10-methylenetetrahydrofolate(2-)
  THF = (6S)-5,6,7,8-tetrahydrofolate(2-)
Next: step 6

Step 6. glycine+NAD+THF -> 5,10-ch2-THF+CO2+NH3+NADH
Inputs: Gly + NAD+ + THF
Outputs: 5,10-methylene-THF + CO2 + NADH + NH3
Compartment: mitochondrial matrix
Enzyme or catalyst: GDC, glycine dehydrogenase (decarboxylating) activity (EC 1.4.4.2)
Where:
  GDC = complex of Homologues of GDC-H, Homologues of 2-oxoglutarate dehydrogenase, Homologues of GDC-P, Homologues of GDC-T
  Homologues of GDC-H = any of Dexi1B01G0005250, Dexi1A01G0005560
  Homologues of 2-oxoglutarate dehydrogenase = any of Dexi5B01G0015100, Dexi5A01G0014940, DexiUA01G0026490
  Homologues of GDC-P = any of Dexi5B01G0025160, Dexi5A01G0024940
  Homologues of GDC-T = any of Dexi7A01G0019300, Dexi7B01G0020110
Next: step 5

Step 7. D-ribulose-1,5-bisphosphate+O2 -> 2-phosphoglycolate+3-phosphoglycerate
Inputs: D-ribulose-1,5-bisphosphate + O2
Outputs: 2-phosphoglycolate + 3PG
Compartment: chloroplast
Enzyme or catalyst: RuBisCO, ribulose-bisphosphate carboxylase activity (EC 4.1.1.39)
Where:
  D-ribulose-1,5-bisphosphate = D-ribose 1,5-bisphosphate
  2-phosphoglycolate = 2-phosphoglycolic acid
  3PG = 3-phosphonato-D-glycerate(3-)
  RuBisCO = complex of Homologues of rbcS, Ghost homologue of rbcL
  Homologues of rbcS = any of Dexi3B01G0026730, Dexi3B01G0029510, Dexi3A01G0026050, Dexi3A01G0028540, Dexi3A01G0026030, Dexi3B01G0026710

Step 8. glycerate+ATP -> 3-phosphoglycerate+ADP
Inputs: glycerate + ATP
Outputs: ADP + 3PG
Compartment: chloroplast

Members (24): Dexi1A01G0000300, Dexi1A01G0005560, Dexi1B01G0000190, Dexi1B01G0005250, Dexi2A01G0000520, Dexi2A01G0003190, Dexi2B01G0000540, Dexi2B01G0002960, Dexi3A01G0026030, Dexi3A01G0026050, Dexi3A01G0028540, Dexi3B01G0026710, Dexi3B01G0026730, Dexi3B01G0029510, Dexi5A01G0014940, Dexi5A01G0024940, Dexi5B01G0015100, Dexi5B01G0025160, Dexi6A01G0017570, Dexi6B01G0016270, Dexi7A01G0019300, Dexi7B01G0020110, DexiUA01G0009170, DexiUA01G0026490

These steps make up the pathway: Photorespiration
Plant Reactome R-DEX-1119312; GO: photorespiration (GO:0009853)

Part of: Metabolism and regulation